Organism: Trifolium pratense
Source: MapMan bin assignment (PLAZA 5.0)

Genes assigned to this bin (1):
- TPR.G34570

MapMan bin: Cell cycle organisation > DNA replication > telomere replication > telomere integrity maintenance complex > component STN1
Identifier: 13.2.5.2.1
Parent bin: Cell cycle organisation > DNA replication > telomere replication > telomere integrity maintenance complex
